# Vesicle trafficking > post-Golgi trafficking > vesicle tethering > HOPS/CORVET tethering complexes > CORVET-specific component VPS8

Organism: Zea mays
Source: MapMan bin assignment (PLAZA 5.0)

Genes assigned to this bin (1):
- LOC100193154 (uncharacterized LOC100193154)

Identifier: 22.3.4.9.8
Parent bin: Vesicle trafficking > post-Golgi trafficking > vesicle tethering > HOPS/CORVET tethering complexes
